Organism: Parapusillimonas granuli. Proteins placed by automatic annotation (unreviewed entries).

Sub-pathway: UDP-alpha-D-glucuronate from UDP-alpha-D-glucose
Step 1 of 1: UDP-glucose 6-dehydrogenase (EC 1.1.1.22). Genes: H0A72_04125 (A0A853FXT7)
  UDP-alpha-D-glucose + 2 NAD(+) + H2O = UDP-alpha-D-glucuronate + 2 NADH + 3 H(+) [RHEA:23596]

Pathway: UDP-alpha-D-glucuronate biosynthesis (nucleotide-sugar biosynthesis) in Parapusillimonas granuli.
